Organism: Sandarakinorhabdus fusca. Proteins placed by automatic annotation (unreviewed entries).

Member: molybdopterin synthase (EC 2.8.1.12). Genes: F3168_03775 (A0A7C9GN23)
  2 [molybdopterin-synthase sulfur-carrier protein]-C-terminal-Gly-aminoethanethioate + cyclic pyranopterin phosphate + H2O = molybdopterin + 2 [molybdopterin-synthase sulfur-carrier protein]-C-terminal Gly-Gly + 2 H(+) [RHEA:26333]
Member: molybdopterin molybdotransferase (EC 2.10.1.1). Genes: F3168_03645 (A0A7C9GP02)
  adenylyl-molybdopterin + molybdate = Mo-molybdopterin + AMP + H(+) [RHEA:35047]
Member: GTP 3',8-cyclase (EC 4.1.99.22). Genes: moaA (F3168_02875, A0A7C9KH50)
  GTP + AH2 + S-adenosyl-L-methionine = (8S)-3',8-cyclo-7,8-dihydroguanosine 5'-triphosphate + 5'-deoxyadenosine + L-methionine + A + H(+) [RHEA:49576]
Member: cyclic pyranopterin monophosphate synthase (EC 4.6.1.17). Genes: moaC (F3168_03640, A0A7C9GTU4)
  (8S)-3',8-cyclo-7,8-dihydroguanosine 5'-triphosphate = cyclic pyranopterin phosphate + diphosphate [RHEA:49580]
Other members. Genes: moaB (F3168_01805, A0A7C9GSS8), moaD (F3168_03770, A0A7C9GW04)

Pathway: molybdopterin biosynthesis (cofactor biosynthesis) in Sandarakinorhabdus fusca.
